Organism: Brachybacterium aquaticum. Proteins placed by automatic annotation (unreviewed entries).

Sub-pathway: 7,8-dihydroneopterin triphosphate from GTP
Step 1 of 1: GTP cyclohydrolase I (EC 3.5.4.16). Genes: folE (HNR70_001565, A0A841AEP9)
  GTP + H2O = 7,8-dihydroneopterin 3'-triphosphate + formate + H(+) [RHEA:17473]

Pathway: 7,8-dihydroneopterin triphosphate biosynthesis (cofactor biosynthesis) in Brachybacterium aquaticum.
